Cell cycle organisation > DNA replication > preinitiation > MCM replicative DNA helicase complex > component MCM3
Micromonas commoda, MapMan bin assignment (PLAZA 5.0)

Identifier: 13.2.1.2.2
Parent bin: Cell cycle organisation > DNA replication > preinitiation > MCM replicative DNA helicase complex

Genes assigned to this bin (1):
- MCO01G199
